A KEGG organism pathway
Organism: Paenibacillus yonginensis (Prokaryotes > Bacteria > Bacilli > Paenibacillus)
Projected from a reference pathway through KEGG orthologs, so not all of it need apply to this organism.

[Genes]
  AWM70_15045: glycosyl hydrolase [K01201; EC 3.2.1.45]
  AWM70_00485: alpha-L-fucosidase [K01206; EC 3.2.1.51]
  AWM70_00600: alpha-fucosidase [K01206; EC 3.2.1.51]
  AWM70_21835: alpha-L-fucosidase [K01206; EC 3.2.1.51]
  AWM70_21840: alpha-L-fucosidase [K01206; EC 3.2.1.51]
  AWM70_12160: hypothetical protein [K12373; EC 3.2.1.52]
  AWM70_19995: glycoside hydrolase [K12373; EC 3.2.1.52]
  AWM70_14085: glycoside hydrolase [K01192; EC 3.2.1.25]

Name of this pathway: Lysosome - Paenibacillus yonginensis
KEGG pathway pyg04142
Class: Cellular Processes > Transport and catabolism
